A KEGG organism pathway
Organism: Natronosporangium hydrolyticum (Prokaryotes > Bacteria > Actinomycetota > Natronosporangium)
Projected from a reference pathway through KEGG orthologs, so not all of it need apply to this organism.

Reaction sequence 1 (genes listed for only part of it)
(1) Chorismate <=> 4-Hydroxybenzoate. Reaction R01302. No gene is listed for this step.
(2) 4-Hydroxybenzoate + all-trans-Polyprenyl diphosphate => 4-Hydroxy-3-polyprenylbenzoate. all-trans-Polyprenyl diphosphate + 4-Hydroxybenzoate <=> 4-Hydroxy-3-polyprenylbenzoate + Diphosphate (R05000, EC 2.5.1.39). Catalysed by 4-hydroxybenzoate polyprenyltransferase: JQS43_01225.
(3) 4-Hydroxy-3-polyprenylbenzoate => 2-Polyprenylphenol. 2-Polyprenylphenol + CO2 <=> 4-Hydroxy-3-polyprenylbenzoate (R04985, EC 4.1.1.98). Catalysed by 4-hydroxy-3-polyprenylbenzoate decarboxylase: JQS43_01230; flavin prenyltransferase: JQS43_01220.
(4) 2-Polyprenylphenol => 2-Polyprenyl-6-hydroxyphenol. Reaction R08768. No gene is listed for this step.
(5) 2-Polyprenyl-6-hydroxyphenol => 2-Polyprenyl-6-methoxyphenol. 2-Polyprenyl-6-hydroxyphenol + S-Adenosyl-L-methionine <=> 2-Polyprenyl-6-methoxyphenol + S-Adenosyl-L-homocysteine (R08769, EC 2.1.1.222). Catalysed by 2-polyprenyl-6-hydroxyphenyl methylase / 3-demethylubiquinone-9 3-methyltransferase: JQS43_01380.
(6) 2-Polyprenyl-6-methoxyphenol => 2-Methoxy-6-all-trans-polyprenyl-1,4-benzoquinol. Reaction R12658. No gene is listed for this step.
(7) 2-Methoxy-6-all-trans-polyprenyl-1,4-benzoquinol => 5-Methoxy-2-methyl-3-(all-trans-polyprenyl)benzene-1,4-diol. S-Adenosyl-L-methionine + 2-Methoxy-6-all-trans-polyprenyl-1,4-benzoquinol <=> S-Adenosyl-L-homocysteine + 5-Methoxy-2-methyl-3-(all-trans-polyprenyl)benzene-1,4-diol (R09737, EC 2.1.1.201). Catalysed by demethylmenaquinone methyltransferase / 2-methoxy-6-polyprenyl-1,4-benzoquinol methylase: JQS43_23105.
(8) 5-Methoxy-2-methyl-3-(all-trans-polyprenyl)benzene-1,4-diol => 3-Demethylubiquinol. Reaction R12067. No gene is listed for this step.
(9) 3-Demethylubiquinol => Ubiquinol. S-Adenosyl-L-methionine + 3-Demethylubiquinol <=> S-Adenosyl-L-homocysteine + Ubiquinol (R12657, EC 2.1.1.64). Catalysed by 2-polyprenyl-6-hydroxyphenyl methylase / 3-demethylubiquinone-9 3-methyltransferase: JQS43_01380.

Reaction sequence 2 (genes listed for only part of it)
(1) Chorismate => 3-[(1-Carboxyvinyl)oxy]benzoate. Chorismate <=> 3-[(1-Carboxyvinyl)oxy]benzoate + H2O (R10666, EC 4.2.1.151). Catalysed by chorismate dehydratase: JQS43_23205.
(2) 3-[(1-Carboxyvinyl)oxy]benzoate => 6-Amino-6-deoxyfutalosine. S-Adenosyl-L-methionine + 3-[(1-Carboxyvinyl)oxy]benzoate + H2O <=> 6-Amino-6-deoxyfutalosine + L-Methionine + HCO3- (R10667, EC 2.5.1.120). Catalysed by aminodeoxyfutalosine synthase: mqnE (JQS43_01470).
(3) 6-Amino-6-deoxyfutalosine => Dehypoxanthine futalosine. Reaction R10668. No gene is listed for this step.
(4) Dehypoxanthine futalosine => Cyclic dehypoxanthine futalosine. Dehypoxanthine futalosine + S-Adenosyl-L-methionine <=> Cyclic dehypoxanthine futalosine + 5'-Deoxyadenosine + L-Methionine (R08588, EC 1.21.98.1). Catalysed by cyclic dehypoxanthinyl futalosine synthase: mqnC (JQS43_23115).
(5) Cyclic dehypoxanthine futalosine => 1,4-Dihydroxy-6-naphthoate. Cyclic dehypoxanthine futalosine <=> 1,4-Dihydroxy-6-naphthoate + Glycerone (R08589, EC 4.1.99.29). Catalysed by 5,8-dihydroxy-2-naphthoate synthase: JQS43_23710.

Further reactions
* Demethylmenaquinol => Menaquinol. Demethylmenaquinol + S-Adenosyl-L-methionine <=> Menaquinol + S-Adenosyl-L-homocysteine (R09736, EC 2.1.1.163). Catalysed by demethylmenaquinone methyltransferase / 2-methoxy-6-polyprenyl-1,4-benzoquinol methylase: JQS43_23105.
* Phylloquinone => Phylloquinol. Phylloquinone + NADH + H+ <=> Phylloquinol + NAD+ (R03816, EC 1.6.5.2). Catalysed by NAD(P)H dehydrogenase (quinone): JQS43_08595, wrbA (JQS43_10545); NAD(P)H dehydrogenase (quinone): JQS43_01685, JQS43_14365.
* Menaquinone => Menaquinol. Menaquinone + H+ + NADH <=> Menaquinol + NAD+ (R02964, EC 1.6.5.2). Catalysed by NAD(P)H dehydrogenase (quinone): JQS43_08595, wrbA; NAD(P)H dehydrogenase (quinone): JQS43_01685, JQS43_14365.
* 3-(4-Hydroxyphenyl)pyruvate => Homogentisate. 3-(4-Hydroxyphenyl)pyruvate + Oxygen <=> Homogentisate + CO2 (R02521, EC 1.13.11.27). Catalysed by 4-hydroxyphenylpyruvate dioxygenase: hppD (JQS43_00665).
* 2-Polyprenyl-6-methoxy-1,4-benzoquinone + S-Adenosyl-L-methionine <=> 2-Polyprenyl-3-methyl-6-methoxy-1,4-benzoquinone + S-Adenosyl-L-homocysteine (R08774). Catalysed by demethylmenaquinone methyltransferase / 2-methoxy-6-polyprenyl-1,4-benzoquinol methylase: JQS43_23105.

Compounds on the reference map, across all species
L-Tyrosine; 4-Hydroxybenzoate; p-Coumaroyl-CoA; Chorismate; Geranyl diphosphate; Geranylgeranyl diphosphate; Ubiquinol; Ubiquinone; trans-Cinnamate; Homogentisate; 4-Coumarate; Menaquinone; Isochorismate; 3-(4-Hydroxyphenyl)pyruvate; Phylloquinone; alpha-Tocopherol; gamma-Tocopherol; 2-Succinylbenzoate; 4-Hydroxybenzoyl-CoA; 2-Succinylbenzoyl-CoA; Phylloquinol; 1,4-Dihydroxy-2-naphthoate; (R)-3-(4-Hydroxyphenyl)lactate; 4-(beta-D-Glucosyloxy)benzoate; all-trans-Nonaprenyl diphosphate; Phytyl diphosphate; 2-Polyprenylphenol; (1R,6R)-6-Hydroxy-2-succinylcyclohexa-2,4-diene-1-carboxylate; Menaquinol; all-trans-Polyprenyl diphosphate; 4-Hydroxy-3-polyprenylbenzoate; Vitamin K1 epoxide; Spirodilactone; Geranylhydroquinone; 2-Phytyl-1,4-naphthoquinone; delta-Tocopherol; beta-Tocopherol; alpha-Tocotrienol; beta-Tocotrienol; gamma-Tocotrienol; delta-Tocotrienol; 1,4-Dihydroxy-2-naphthoyl-CoA; 2-Methyl-6-phytylquinol; 2,3-Dimethyl-5-phytylquinol; 2-Succinyl-5-enolpyruvyl-6-hydroxy-3-cyclohexene-1-carboxylate; Plastoquinol-9; Futalosine; Dehypoxanthine futalosine; Cyclic dehypoxanthine futalosine; 1,4-Dihydroxy-6-naphthoate; Shikonin; 2-Polyprenyl-6-hydroxyphenol; 2-Polyprenyl-6-methoxyphenol; 3,4-Dihydroxy-5-polyprenylbenzoate; 3-Methoxy-4-hydroxy-5-polyprenylbenzoate; 2-Polyprenyl-3-methyl-6-methoxy-1,4-benzoquinone; 2-Polyprenyl-3-methyl-5-hydroxy-6-methoxy-1,4-benzoquinone; 2-Methyl-6-solanyl-1,4-benzoquinol; Geranyl-hydroxybenzoate; 3''-Hydroxy-geranylhydroquinone; Deoxyshikonin; Dihydroechinofuran; Dihydroshikonofuran; Demethylmenaquinol; 2-Methoxy-6-all-trans-polyprenyl-1,4-benzoquinol; 5-Methoxy-2-methyl-3-(all-trans-polyprenyl)benzene-1,4-diol; 2,3-Epoxymenaquinone; 6-Geranylgeranyl-2-methylbenzene-1,4-diol; 6-Geranylgeranyl-2,3-dimethylbenzene-1,4-diol; 3-[(1-Carboxyvinyl)oxy]benzoate; 6-Amino-6-deoxyfutalosine; Demethylphylloquinol; 3-Demethylubiquinol; 2-Carboxy-1,4-naphthoquinone

The pathway described above: Ubiquinone and other terpenoid-quinone biosynthesis - Natronosporangium hydrolyticum
KEGG pathway nhy00130
Class: Metabolism > Metabolism of cofactors and vitamins

Ubiquinone (UQ), also called coenzyme Q, and plastoquinone (PQ) are electron carriers in oxidative phosphorylation and photosynthesis, respectively. The quinoid nucleus of ubiquinone is derived from the shikimate pathway; 4-hydroxybenzoate is directly formed from chorismate in bacteria, while it can be formed from either chorismate or tyrosine in yeast. The following biosynthesis of terpenoid moiety involves reactions of prenylation, decarboxylation, and three hydroxylations alternating with three methylations. The order of these reactions are somewhat different between bacteria and yeast. Phylloquinone (vitamin K1), menaquinone (vitamin K2), and tocopherol (vitamin E) are fat-soluble vitamins. Phylloquinone is a compound present in all photosynthetic plants serving as a cofactor for photosystem I-mediated electron transport. Menaquinone is an obligatory component of the electron-transfer pathway in bacteria.

Related pathways
* Oxidative phosphorylation; Phenylalanine, tyrosine and tryptophan biosynthesis; Terpenoid backbone biosynthesis
